Organism: Phytopseudomonas punonensis. Proteins placed by automatic annotation (unreviewed entries).

Sub-pathway: GDP-L-fucose from GDP-alpha-D-mannose
Step 2 of 2: GDP-L-fucose synthase (EC 1.1.1.271). Genes: fcl (SAMN05216288_3188, A0A1M7GHS6)
  GDP-beta-L-fucose + NADP(+) = GDP-4-dehydro-alpha-D-rhamnose + NADPH + H(+) [RHEA:18885]

Pathway: GDP-L-fucose biosynthesis via de novo pathway (nucleotide-sugar biosynthesis) in Phytopseudomonas punonensis.
